MapMan bin: Cell wall organisation > cellulose > cellulose synthase complex (CSC) > secondary cell wall CSC > regulatory protein (TED)
Species: Aegilops tauschii
Database: MapMan bin assignment (PLAZA 5.0)
Identifier: 21.1.1.5.1
Parent bin: Cell wall organisation > cellulose > cellulose synthase complex (CSC) > secondary cell wall CSC

Genes assigned to this bin (1):
- AET7Gv20804700
